A KEGG organism pathway
Organism: Aneurinibacillus uraniidurans (Prokaryotes > Bacteria > Bacilli > Aneurinibacillus)
Derived from the reference map by orthology, which does not show that the pathway is active here.
Only part of this genome's gene assignments is listed here.

## Reactions
* UDP-alpha-D-galactose <=> UDP-glucose. UDP-glucose <=> UDP-alpha-D-galactose (R00291, EC 5.1.3.2). Catalysed by UDP-glucose 4-epimerase: PO771_03590.
* D-Tagatose 6-phosphate <=> D-Tagatose 1,6-bisphosphate. D-Tagatose 6-phosphate + ATP <=> D-Tagatose 1,6-bisphosphate + ADP (R03236, EC 2.7.1.11). Catalysed by 6-phosphofructokinase 1: pfkA (PO771_13925).
* D-Tagatose 6-phosphate <=> D-Tagatose 1,6-bisphosphate. CTP + D-Tagatose 6-phosphate <=> CDP + D-Tagatose 1,6-bisphosphate (R03237, EC 2.7.1.11). Catalysed by 6-phosphofructokinase 1: pfkA.
* D-Tagatose 6-phosphate <=> D-Tagatose 1,6-bisphosphate. UTP + D-Tagatose 6-phosphate <=> UDP + D-Tagatose 1,6-bisphosphate (R03238, EC 2.7.1.11). Catalysed by 6-phosphofructokinase 1: pfkA.
* D-Tagatose 6-phosphate <=> D-Tagatose 1,6-bisphosphate. ITP + D-Tagatose 6-phosphate <=> IDP + D-Tagatose 1,6-bisphosphate (R03239, EC 2.7.1.11). Catalysed by 6-phosphofructokinase 1: pfkA.
* D-Glucose 1-phosphate <=> alpha-D-Glucose 6-phosphate (R00959, EC 5.4.2.2). Catalysed by phosphoglucomutase: PO771_13920.

Name of this pathway: Galactose metabolism - Aneurinibacillus uraniidurans
KEGG pathway aud00052
Class: Metabolism > Carbohydrate metabolism
